# Porphyrin metabolism - Gluconobacter sphaericus
KEGG pathway gsp00860
Organism: Gluconobacter sphaericus (Prokaryotes > Bacteria > Alphaproteobacteria > Gluconobacter)
Genes are placed on KEGG's reference pathway by orthology. The organism may not use every step.
Class: Metabolism > Metabolism of cofactors and vitamins

Porphyrins are a group of chemical compounds with the backbone ring structure consisting of four linked pyrrole units. Metal complexes of porphyrins, as well as those of corrinoids with the one-carbon shorter ring structure, play important biological roles. They include iron-containing heme, magnesium-containing chlorophyll, nickel-containing coenzyme F430 and cobalt-containing cobamide (such as vitamin B12 coenzyme) as shown in this map.

Heme biosynthesis, plants and bacteria, glutamate => heme (module M00121, partly present)
1) L-Glutamate => L-Glutamyl-tRNA(Glu). tRNA(Glu) + L-Glutamate + ATP <=> L-Glutamyl-tRNA(Glu) + Diphosphate + AMP (R05578, EC 6.1.1.17). Catalysed by glutamyl-tRNA synthetase: IGS75_06955, IGS75_10245.
2) L-Glutamyl-tRNA(Glu) => (S)-4-Amino-5-oxopentanoate. Reaction R04109. No gene is listed for this step.
3) (S)-4-Amino-5-oxopentanoate => 5-Aminolevulinate. Reaction R02272. No gene is listed for this step.
4) 5-Aminolevulinate => Porphobilinogen. 2 5-Aminolevulinate <=> Porphobilinogen + 2 H2O (R00036, EC 4.2.1.24). Catalysed by porphobilinogen synthase: hemB (IGS75_13020).
5) Porphobilinogen => Hydroxymethylbilane. 4 Porphobilinogen + H2O <=> Hydroxymethylbilane + 4 Ammonia (R00084, EC 2.5.1.61). Catalysed by hydroxymethylbilane synthase: hemC (IGS75_10805).
6) Hydroxymethylbilane => Uroporphyrinogen III. Hydroxymethylbilane <=> Uroporphyrinogen III + H2O (R03165, EC 4.2.1.75). Catalysed by uroporphyrinogen-III synthase: IGS75_10810.
7) Uroporphyrinogen III => Coproporphyrinogen III. Uroporphyrinogen III <=> Coproporphyrinogen III + 4 CO2 (R03197, EC 4.1.1.37). Catalysed by uroporphyrinogen decarboxylase: IGS75_05845.
8) Coproporphyrinogen III => Protoporphyrinogen IX. Coproporphyrinogen III + Oxygen <=> Protoporphyrinogen IX + 2 CO2 + 2 H2O (R03220, EC 1.3.3.3). Catalysed by coproporphyrinogen III oxidase: hemF (IGS75_10865).
9) Protoporphyrinogen IX => Protoporphyrin. Protoporphyrinogen IX + 3 Acceptor <=> Protoporphyrin + 3 Reduced acceptor (R12605, EC 1.3.99.-). Catalysed by protoporphyrinogen IX oxidase: hemJ (IGS75_05835).
10) Protoporphyrin => Heme. Protoporphyrin + Fe2+ <=> Heme + 2 H+ (R00310, EC 4.98.1.1). Catalysed by protoporphyrin/coproporphyrin ferrochelatase: IGS75_05295.

Siroheme biosynthesis, glutamyl-tRNA => siroheme (module M00846, partly present)
1) L-Glutamyl-tRNA(Glu) => (S)-4-Amino-5-oxopentanoate. Reaction R04109. No gene is listed for this step.
2) (S)-4-Amino-5-oxopentanoate => 5-Aminolevulinate. Reaction R02272. No gene is listed for this step.
3) 5-Aminolevulinate => Porphobilinogen. Reaction R00036 (hemB), as in step 4 of module M00121.
4) Porphobilinogen => Hydroxymethylbilane. Reaction R00084 (hemC), as in step 5 of module M00121.
5) Hydroxymethylbilane => Uroporphyrinogen III. Reaction R03165 (IGS75_10810), as in step 6 of module M00121.
6) Uroporphyrinogen III => Precorrin 2. 2 S-Adenosyl-L-methionine + Uroporphyrinogen III <=> 2 S-Adenosyl-L-homocysteine + Precorrin 2 (R03194, EC 2.1.1.107). Catalysed by uroporphyrin-III C-methyltransferase / precorrin-2 dehydrogenase / sirohydrochlorin ferrochelatase: cobA (IGS75_11690).
7) Precorrin 2 => Sirohydrochlorin. Precorrin 2 + NAD+ <=> Sirohydrochlorin + NADH + H+ (R03947, EC 1.3.1.76). Catalysed by uroporphyrin-III C-methyltransferase / precorrin-2 dehydrogenase / sirohydrochlorin ferrochelatase: cobA.
8) Sirohydrochlorin => Siroheme. Siroheme + 2 H+ <=> Fe2+ + Sirohydrochlorin (R02864, EC 4.99.1.4). Catalysed by uroporphyrin-III C-methyltransferase / precorrin-2 dehydrogenase / sirohydrochlorin ferrochelatase: cobA.

Further reactions
  Hydrogenobyrinate a,c diamide => Cob(II)yrinate a,c diamide. Hydrogenobyrinate a,c diamide + Cobalt ion + ATP + H2O <=> Cob(II)yrinate a,c diamide + Orthophosphate + ADP + H+ (R05227, EC 6.6.1.2). Catalysed by cobaltochelatase CobS: cobS (IGS75_00260); cobaltochelatase CobT: IGS75_00265.
  Cob(II)yrinate a,c diamide => Adenosyl cobyrinate a,c diamide. 2 ATP + 2 Cob(II)yrinate a,c diamide + [Reduced NADPH---hemoprotein reductase] <=> 2 Triphosphate + 2 Adenosyl cobyrinate a,c diamide + [Oxidized NADPH---hemoprotein reductase] (R12184, EC 2.5.1.17). Catalysed by cob(I)alamin adenosyltransferase: IGS75_01105.
  N1-(5-Phospho-alpha-D-ribosyl)-5,6-dimethylbenzimidazole => alpha-Ribazole. N1-(5-Phospho-alpha-D-ribosyl)-5,6-dimethylbenzimidazole + H2O <=> alpha-Ribazole + Orthophosphate (R04594, EC 3.1.3.73). Catalysed by alpha-ribazole phosphatase: IGS75_05945.
  Coproporphyrin III => Fe-coproporphyrin III. Fe-coproporphyrin III + 2 H+ <=> Coproporphyrin III + Fe2+ (R11329, EC 4.99.1.9). Catalysed by protoporphyrin/coproporphyrin ferrochelatase: IGS75_05295.
  Glycine => 5-Aminolevulinate. Succinyl-CoA + Glycine <=> 5-Aminolevulinate + CoA + CO2 (R00830, EC 2.3.1.37). Catalysed by 5-aminolevulinate synthase: hemA (IGS75_09575).
  Cob(I)yrinate a,c diamide => Adenosyl cobyrinate a,c diamide. Cob(I)yrinate a,c diamide + ATP <=> Adenosyl cobyrinate a,c diamide + Triphosphate (R05220, EC 2.5.1.17). Catalysed by cob(I)alamin adenosyltransferase: IGS75_01105.
  Uroporphyrinogen I => Coproporphyrinogen I. Uroporphyrinogen I <=> Coproporphyrinogen I + 4 CO2 (R04972, EC 4.1.1.37). Catalysed by uroporphyrinogen decarboxylase: IGS75_05845.
  Fe2+ => Fe3+. Oxygen + 4 Fe2+ + 4 H+ <=> 4 Fe3+ + 2 H2O (R00078, EC 1.16.3.1). Catalysed by bacterioferritin: bfr (IGS75_06570).
  Heme => Heme O. Heme + H2O + trans,trans-Farnesyl diphosphate <=> Heme O + Diphosphate (R07411, EC 2.5.1.141). Catalysed by heme o synthase: IGS75_10715.
  Cob(I)alamin => Cobamide coenzyme. ATP + Cob(I)alamin <=> Triphosphate + Cobamide coenzyme (R01492, EC 2.5.1.17). Catalysed by cob(I)alamin adenosyltransferase: IGS75_01105.
  Cobinamide => Adenosyl cobinamide. ATP + Cobinamide <=> Triphosphate + Adenosyl cobinamide (R07268, EC 2.5.1.17). Catalysed by cob(I)alamin adenosyltransferase: IGS75_01105.
